MapMan bin: Protein biosynthesis > organelle machinery > plastidial ribosome > large ribosomal subunit proteome > component psPSRP6
Species: Ananas comosus
Database: MapMan bin assignment (PLAZA 5.0)
Identifier: 17.7.2.1.33
Parent bin: Protein biosynthesis > organelle machinery > plastidial ribosome > large ribosomal subunit proteome

Genes assigned to this bin (1):
- LOC109716085 (50S ribosomal protein 6, chloroplastic)
